Pathway: Butanoate metabolism - Neogale vison (American mink)
KEGG pathway nvs00650
Organism: Neogale vison (American mink) (Eukaryotes > Animals > Mammals > Carnivora)
Derived from the reference map by orthology, which does not show that the pathway is active here.
Class: Metabolism > Carbohydrate metabolism

GABA (gamma-Aminobutyrate) shunt (module M00027, complete in this genome):
1. L-Glutamate => 4-Aminobutanoate. L-Glutamate <=> 4-Aminobutanoate + CO2 (R00261, EC 4.1.1.15). Catalysed by glutamate decarboxylase: GAD2 (122891635), GAD1 (122902581), 122903565.
2. 4-Aminobutanoate <=> Succinate semialdehyde. 4-Aminobutanoate + 2-Oxoglutarate <=> Succinate semialdehyde + L-Glutamate (R01648, EC 2.6.1.19). Catalysed by 4-aminobutyrate aminotransferase / (S)-3-amino-2-methylpropionate transaminase: ABAT (122896143).
3. Succinate semialdehyde => Succinate. Succinate semialdehyde + NAD+ + H2O <=> Succinate + NADH + H+ (R00713, EC 1.2.1.24). Catalysed by succinate-semialdehyde dehydrogenase: ALDH5A1 (122908847).

Ketone body biosynthesis, acetyl-CoA => acetoacetate/3-hydroxybutyrate/acetone (module M00088, partly present):
1. Acetyl-CoA <=> Acetoacetyl-CoA. 2 Acetyl-CoA <=> CoA + Acetoacetyl-CoA (R00238, EC 2.3.1.9). Catalysed by acetyl-CoA C-acetyltransferase: ACAT2 (122902821), ACAT1 (122912229).
2. Acetoacetyl-CoA + Acetyl-CoA => (S)-3-Hydroxy-3-methylglutaryl-CoA. (S)-3-Hydroxy-3-methylglutaryl-CoA + CoA <=> Acetyl-CoA + H2O + Acetoacetyl-CoA (R01978, EC 2.3.3.10). Catalysed by hydroxymethylglutaryl-CoA synthase: HMGCS1 (122894496), HMGCS2 (122900395).
3. (S)-3-Hydroxy-3-methylglutaryl-CoA => Acetoacetate + Acetyl-CoA. (S)-3-Hydroxy-3-methylglutaryl-CoA <=> Acetyl-CoA + Acetoacetate (R01360, EC 4.1.3.4). Catalysed by hydroxymethylglutaryl-CoA lyase: HMGCL (122899568), HMGCLL1 (122909235).
4. Acetoacetate <=> (R)-3-Hydroxybutanoate. (R)-3-Hydroxybutanoate + NAD+ <=> Acetoacetate + NADH + H+ (R01361, EC 1.1.1.30). Catalysed by 3-hydroxybutyrate dehydrogenase: BDH1 (122908822).
5. From the product of step 3: Acetoacetate => Acetone. Reaction R01366. No gene is listed for this step.

Further reactions:
Acetoacetate <=> Acetoacetyl-CoA. Succinyl-CoA + Acetoacetate <=> Succinate + Acetoacetyl-CoA (R00410, EC 2.8.3.5). Catalysed by 3-oxoacid CoA-transferase: OXCT1 (122894670), OXCT2 (122898501).
Acetoacetate => Acetoacetyl-CoA. ATP + Acetoacetate + CoA <=> AMP + Diphosphate + Acetoacetyl-CoA (R01357, EC 6.2.1.16). Catalysed by acetoacetyl-CoA synthetase: AACS (122903090).
Butanoyl-CoA => Crotonoyl-CoA. Butanoyl-CoA + FAD <=> FADH2 + Crotonoyl-CoA (R01175, EC 1.3.8.1). Catalysed by butyryl-CoA dehydrogenase: ACADS (122903346).
Butanoic acid => Butanoyl-CoA. ATP + Butanoic acid + CoA <=> AMP + Diphosphate + Butanoyl-CoA (R01176, EC 6.2.1.2). Catalysed by medium-chain acyl-CoA synthetase: 122895515, ACSM5 (122896137), ACSM3 (122896175), ACSM4 (122896176); medium-chain acyl-CoA ligase / lipoate-activating enzyme: ACSM1 (122895555).
Crotonoyl-CoA <=> (S)-3-Hydroxybutanoyl-CoA. (S)-3-Hydroxybutanoyl-CoA <=> Crotonoyl-CoA + H2O (R03026, EC 4.2.1.17). Catalysed by enoyl-CoA hydratase: ECHS1 (122901243); enoyl-CoA hydratase / 3-hydroxyacyl-CoA dehydrogenase / 3,2-trans-enoyl-CoA isomerase: EHHADH (122908770); enoyl-CoA hydratase / long-chain 3-hydroxyacyl-CoA dehydrogenase: HADHA (122915249).
(S)-3-Hydroxybutanoyl-CoA <=> Acetoacetyl-CoA. (S)-3-Hydroxybutanoyl-CoA + NAD+ <=> Acetoacetyl-CoA + NADH + H+ (R01975, EC 1.1.1.35). Catalysed by 3-hydroxyacyl-CoA dehydrogenase: HADH (122889283); enoyl-CoA hydratase / 3-hydroxyacyl-CoA dehydrogenase / 3,2-trans-enoyl-CoA isomerase: EHHADH.
2-Oxoglutarate => 2-Hydroxyglutarate. 2-Hydroxyglutarate + FAD <=> 2-Oxoglutarate + FADH2 (R03534, EC 1.1.99.2). Catalysed by 2-hydroxyglutarate dehydrogenase: L2HGDH (122894126).

Modules complete in this genome:
GABA (gamma-Aminobutyrate) shunt (M00027)
